One subsystem of Path2Models BMID000000141152, a genome-scale metabolic model of Shewanella sp. (strain ANA-3): 7 reactions and 8 genes.
The model assigns no subsystems; reactions are grouped by the KEGG pathway of their KEGG reaction, so a group may be only a fragment of its pathway. Arrows are two-way because the pipeline did not curate directions.

reaction | equation | compartment | EC | gene rule | PMID
L-ribulose-5-phosphate 4-epimerase | D-xylulose 5-phosphate(2-) ⇌ L-ribulose 5-phosphate(2-) | intracellular | 5.1.3.4 | Shewana3_2065 or MetaCyc_GJ9K_2147_MONOMER | -
2,5-dioxopentanoate:NADP+ 5-oxidoreductase | H2O + NADP(+) + 2,5-dioxopentanoate ⇌ 2 H(+) + 2-oxoglutarate + NADPH | intracellular | 1.2.1.-, 1.2.1.26, 1.2.1.3 | Shewana3_0250 | -
2-Dehydro-3-deoxy-L-arabinonate hydro-lyase | H2O + 2,5-dioxopentanoate ⇌ 2-dehydro-3-deoxy-L-arabinonate | intracellular | 4.2.1.43 | - | -
L-Arabinonate hydro-lyase | L-arabinonate ⇌ 2-dehydro-3-deoxy-L-arabinonate + H2O | intracellular | 4.2.1.25 | MetaCyc_GJ9K_2152_MONOMER | -
L-Arabinono-1,4-lactone lactonohydrolase | H(+) + L-arabinonate ⇌ L-arabinono-1,4-lactone + H2O | intracellular | 3.1.1.15 | MetaCyc_GJ9K_2170_MONOMER | -
UDP-glucose:NAD+ 6-oxidoreductase | H2O + UDP-D-glucose(2-) + 2 NAD(+) ⇌ 3 H(+) + 2 NADH(2-) + UDP-alpha-D-glucuronate(3-) | intracellular | 1.1.1.22 | Shewana3_1387 or Shewana3_4088 or MetaCyc_GJ9K_1436_MONOMER | -
D-Glucuronolactone:NAD+ oxidoreductase | 3 H(+) + NADH(2-) + D-glucarate ⇌ D-glucurono-6,3-lactone + 2 H2O + NAD(+) | intracellular | 1.2.1.3 | Shewana3_0250 | -

Genes: Shewana3_2065, MetaCyc_GJ9K_2147_MONOMER, Shewana3_1387, Shewana3_4088, MetaCyc_GJ9K_1436_MONOMER, Shewana3_0250, MetaCyc_GJ9K_2170_MONOMER, MetaCyc_GJ9K_2152_MONOMER

Subsystem: Ascorbate and aldarate metabolism